mRNA surveillance pathway - Diprion similis
KEGG pathway dsm03015
Organism: Diprion similis (Eukaryotes > Animals > Insects > Hymenoptera)
Genes are placed on KEGG's reference pathway by orthology. The organism may not use every step.
Class: Genetic Information Processing > Translation

The mRNA surveillance pathway is a quality control mechanism that detects and degrades abnormal mRNAs. These pathways include nonsense-mediated mRNA decay (NMD), nonstop mRNA decay (NSD), and no-go decay (NGD). NMD is a mechanism that eliminates mRNAs containing premature translation-termination codons (PTCs). In vertebrates, PTCs trigger efficient NMD when located upstream of an exon junction complex (EJC). Upf3, together with Upf1 and Upf2, may signal the presence of the PTC to the 5'end of the transcript, resulting in decapping and rapid exonucleolytic digestion of the mRNA. In the NSD pathway, which targets mRNAs lacking termination codons, the ribosome is believed to translate through the 3' untranslated region and stall at the end of the poly(A) tail. NSD involves an eRF3-like protein, Ski7p, which is hypothesized to bind the empty A site of the ribosome and recruit the exosome to degrade the mRNA from the 3' end. NGD targets mRNAs with stalls in translation elongation for endonucleolytic cleavage in a process involving the Dom34 and Hbs1 proteins.

## Interactions and regulation (reference wiring, genes placed by orthology)
* Key: -> activation, -| inhibition, => induced expression, =| repressed expression, --- binding, -+- dissociation, ..> indirect effect, -/- lost interaction, ... state change.
* Cbp80 --- Cbp20; Upf1
* the complex of Cpsf73 + CPSF2 + CPSF1 + Clp --- the complex of Wdr33 + Wdr82 + 124407390 [PPP1C]/124413364 [PPP1C] + Ssu72
* 124408734 [NXF] group (124408734 [NXF], 124409317 [NXF], 124410924 [NXF], 124413253 [NXF]) --- Nxt1
* Sym --- the complex of CstF50 + CstF64 + su(f)
* msi/Hrb27C --- pAbp
* eRF1 --- the complex of Upf1 + Upf2
* the complex of Upf1 + Upf2 --- eRF3
* eRF3 --- pAbp
* nonC --- mts group (mts, wdb, Pp2A-29B, 124406705 [PPP2R3], 124413772 [PPP2R5])
* nonC -> Upf1 (phosphorylation, binding/association)
* mts group --- Smg5
* Smg5 --- Upf1
* HBS1 --- pelo

## Genes
* Cbp80 (124411535): nuclear cap-binding protein subunit 1 [K12882]
* Cbp20 (124405084): nuclear cap-binding protein subunit 2 [K12883]
* tsu (124414538): RNA-binding protein 8A [K12876]
* mago (124404972): protein mago nashi homolog [K12877]
* 124413916: eukaryotic initiation factor 4A-III [K13025; EC 5.6.2.7]
* Bin1 (124411915): histone deacetylase complex subunit SAP18 [K14324]
* Pnn (124405574): pinin [K13114]
* 124407858: RNA-binding protein with serine-rich domain 1-B-like [K14325]
* Ref1 (124405305): THO complex subunit 4 [K12881]
* Dbp80 (124409195): DEAD-box helicase Dbp80 [K18655; EC 5.6.2.7]
* Gle1 (124410624): mRNA export factor Gle1 isoform X1 [K18723]
* 124408734: nuclear RNA export factor 1-like [K14284]
* 124409317: nuclear RNA export factor 1-like [K14284]
* 124410924: nuclear RNA export factor 1-like [K14284]
* 124413253: nuclear RNA export factor 1-like [K14284]
* Nxt1 (124404406): NTF2-related export protein [K14285]
* Pym (124405865): partner of Y14 and mago isoform X1 [K14294]
* mRNA-cap (124410981): mRNA-capping enzyme [K13917; EC 2.7.7.50, 3.6.1.74]
* Rnmt (124405356): mRNA cap guanine-N7 methyltransferase [K00565; EC 2.1.1.56]
* Pabp2 (124413144): polyadenylate-binding protein 2 isoform X1 [K14396]
* Cpsf5 (124413905): cleavage and polyadenylation specificity factor subunit 5 [K14397]
* hrg (124414643): poly(A) polymerase type 3 [K14376; EC 2.7.7.19]
* cbc (124405781): protein CLP1 homolog [K14399; EC 2.7.1.78]
* CPSF1 (124411741): cleavage and polyadenylation specificity factor subunit 1 isoform X1 [K14401]
* CPSF2 (124405341): probable cleavage and polyadenylation specificity factor subunit 2 isoform X1 [K14402]
* Cpsf73 (124405919): cleavage and polyadenylation specificity factor 73 [K14403; EC 3.1.27.-]
* Clp (124407445): cleavage and polyadenylation specificity factor subunit 4 [K14404]
* Wdr33 (124409648): uncharacterized protein LOC124409648 isoform X1 [K15542]
* Wdr82 (124405545): WD repeat-containing protein 82 [K14962]
* 124407390: serine/threonine-protein phosphatase alpha-2 isoform [K06269; EC 3.1.3.16]
* 124413364: serine/threonine-protein phosphatase PP1-beta catalytic subunit isoform X1 [K06269; EC 3.1.3.16]
* Ssu72 (124409359): RNA polymerase II subunit [K15544; EC 3.1.3.16]
* CstF50 (124408478): cleavage stimulation factor subunit 1 [K14406]
* CstF64 (124406453): cleavage stimulation factor subunit 2 isoform X1 [K14407]
* su(f) (124409462): protein suppressor of forked [K14408]
* Sym (124405117): symplekin [K06100]
* msi (124412915): RNA-binding protein Musashi homolog 2-like isoform X1 [K14411]
* Hrb27C (124413431): heterogeneous nuclear ribonucleoprotein 27C-like isoform X1 [K14411]
* pAbp (124411658): polyadenylate-binding protein isoform X1 [K13126]
* eRF1 (124413547): eukaryotic peptide chain release factor subunit 1 isoform X1 [K03265]
* eRF3 (124404886): eukaryotic peptide chain release factor GTP-binding subunit ERF3A isoform X1 [K03267]
* Upf1 (124413693): regulator of nonsense transcripts 1 homolog [K14326; EC 5.6.2.5, 5.6.2.3]
* Upf2 (124410949): regulator of nonsense transcripts 2 [K14327]
* nonC (124406101): serine/threonine-protein kinase SMG1 [K08873; EC 2.7.11.1]
* Smg5 (124407414): protein SMG5 [K11125]
* mts (124406390): serine/threonine-protein phosphatase 2A catalytic subunit beta isoform [K04382; EC 3.1.3.16]
* Pp2A-29B (124404880): serine/threonine-protein phosphatase 2A 65 kDa regulatory subunit [K03456]
* 124406705: serine/threonine-protein phosphatase 2A regulatory subunit B'' subunit gamma-like [K11583]
* wdb (124407900): serine/threonine-protein phosphatase 2A 56 kDa regulatory subunit epsilon isoform [K11584]
* 124413772: serine/threonine-protein phosphatase 2A 56 kDa regulatory subunit gamma isoform-like isoform X1 [K11584]
* HBS1 (124404894): protein HBS1 [K14416]
* pelo (124407317): protein pelota [K06965]
